Regulon: LPERR09G11330 targets
Species: Leersia perrieri
Database: PlantRegMap
Method: promoter motif matches that lie in conserved elements or pass the FunTFBS conservation filter

Targets with a functional binding site (FunTFBS) (3):
LPERR01G03400, EPlLPEG00000001317, LPERR01G03410

Targets with a motif in a conserved element (35):
LPERR01G05100, LPERR01G20620, LPERR01G23760, LPERR01G25700, LPERR01G27340, LPERR01G28730, LPERR01G32390, LPERR01G34840, LPERR01G39150, LPERR02G01890, LPERR02G05700, LPERR02G06040, LPERR02G13370, LPERR02G20530, LPERR03G01600, LPERR03G03030, LPERR03G15140, LPERR03G18000, LPERR03G18280, LPERR03G24750, LPERR03G28880, LPERR04G11860, LPERR05G15790, LPERR06G03340, LPERR06G04100,
LPERR06G07830, LPERR06G17010, LPERR06G17020, LPERR07G20850, LPERR07G20860, LPERR09G12090, LPERR09G16070, LPERR10G01850, LPERR10G04090, LPERR11G12230
